Cationic antimicrobial peptide (CAMP) resistance - Ktedonobacteria bacterium brp13
KEGG pathway kbb01503
Organism: Ktedonobacteria bacterium brp13 (Prokaryotes > Bacteria > Chloroflexota > unclassified Ktedonobacteria)
Derived from the reference map by orthology, which does not show that the pathway is active here.
Class: Human Diseases > Drug resistance: antimicrobial

Cationic antimicrobial peptides (CAMPs) play an important role in host defense against microbial infection and are key components of the innate immune response. These are found among all classes of life ranging from prokaryotes to humans. In addition to the natural peptides, thousands of synthetic variants have been produced. CAMPs weaken the integrity of the bacterial inner and outer membranes and subsequently kill bacterial cells. On the other hand, bacteria have developed a number of mechanisms against CAMPs. These resistance mechanisms include decreased affinity to CAMPs by substitution of anionic cell surface constituents with cationic molecules; biosynthesis and crosslinking of cell envelope components; external trapping mechanisms that bind or neutralize the CAMPs by direct secretion of proteins, or the release of CAMPs binding molecules from the host cell surface; membrane efflux pumps; and production of peptidases.

Genes
- degP (ccbrp13_06810): peptidase [K04771; EC 3.4.21.107]
- ccbrp13_00390: DUF2156 domain-containing protein [K14205; EC 2.3.2.3]
- ccbrp13_17180: DUF2156 domain-containing protein [K14205; EC 2.3.2.3]
- ccbrp13_52540: DUF2156 domain-containing protein [K14205; EC 2.3.2.3]
